Organism: Musa acuminata
Source: PlantRegMap (part 3 of 6)
Method: promoter scan with the factor's binding motif, no further support

Genes with the motif in their promoter, continued:
GSMUA_Achr6G03940_001, GSMUA_Achr1G22150_001, GSMUA_Achr4G18590_001, GSMUA_Achr9G22240_001, GSMUA_Achr11G06220_001, GSMUA_Achr2G00380_001, GSMUA_Achr10G28830_001, GSMUA_Achr10G05512_001, GSMUA_Achr10G05400_001, GSMUA_AchrUn_randomG16720_001, GSMUA_Achr11G25450_001, GSMUA_Achr4G14250_001, GSMUA_Achr5G22770_001, GSMUA_Achr3G20820_001, GSMUA_Achr8G31150_001, GSMUA_Achr2G18370_001, GSMUA_Achr8G00770_001, GSMUA_AchrUn_randomG16910_001, GSMUA_Achr2G15690_001, GSMUA_Achr3G24930_001, GSMUA_Achr8G33750_001, GSMUA_Achr1G12180_001, GSMUA_Achr10G15790_001, GSMUA_AchrUn_randomG06490_001, GSMUA_Achr11G10670_001,
GSMUA_Achr6G35170_001, GSMUA_Achr3G26020_001, GSMUA_Achr8G22390_001, GSMUA_Achr11G18080_001, GSMUA_AchrUn_randomG19250_001, GSMUA_Achr3G31450_001, GSMUA_Achr10G25360_001, GSMUA_Achr3G24770_001, GSMUA_Achr8G11680_001, GSMUA_Achr10G09800_001, GSMUA_Achr2G10580_001, GSMUA_Achr2G18520_001, GSMUA_Achr7G02310_001, GSMUA_Achr6G03950_001, GSMUA_Achr3G17910_001, GSMUA_Achr1G06880_001, GSMUA_Achr9G05820_001, GSMUA_Achr9G23350_001, GSMUA_Achr9G10480_001, GSMUA_Achr6G30130_001, GSMUA_Achr4G02140_001, GSMUA_Achr11G10760_001, GSMUA_Achr4G13560_001, GSMUA_Achr4G04790_001, GSMUA_Achr9G18770_001,
GSMUA_Achr8G17850_001, GSMUA_Achr9G05370_001, GSMUA_Achr5G01130_001, GSMUA_Achr4G02010_001, GSMUA_Achr10G13010_001, GSMUA_Achr1G22870_001, GSMUA_Achr6G08980_001, GSMUA_Achr1G11170_001, GSMUA_Achr2G18230_001, GSMUA_Achr1G07230_001, GSMUA_Achr8G06010_001, GSMUA_Achr6G13210_001, GSMUA_Achr6G02160_001, GSMUA_AchrUn_randomG16220_001, GSMUA_Achr7G26920_001, GSMUA_Achr8G07290_001, GSMUA_Achr4G05470_001, GSMUA_Achr8G02810_001, GSMUA_Achr1G06180_001, GSMUA_Achr11G03000_001, GSMUA_Achr1G02300_001, GSMUA_Achr2G13070_001, GSMUA_Achr3G10380_001, GSMUA_Achr7G05330_001, GSMUA_Achr8G30260_001,
GSMUA_Achr1G21970_001, GSMUA_Achr8G02430_001, GSMUA_Achr2G03870_001, GSMUA_Achr3G03080_001, GSMUA_Achr4G07140_001, GSMUA_Achr7G25990_001, GSMUA_AchrUn_randomG14820_001, GSMUA_Achr8G11530_001, GSMUA_Achr10G22090_001, GSMUA_Achr6G13400_001, GSMUA_Achr11G04280_001, GSMUA_Achr11G23400_001, GSMUA_Achr5G00900_001, GSMUA_Achr8G07490_001, GSMUA_Achr6G05920_001, GSMUA_AchrUn_randomG04650_001, GSMUA_Achr5G20230_001, GSMUA_Achr5G15510_001, GSMUA_Achr5G07140_001, GSMUA_Achr10G29850_001, GSMUA_Achr5G21980_001, GSMUA_Achr9G11570_001, GSMUA_Achr3G26360_001, GSMUA_Achr7G06920_001, GSMUA_Achr8G21600_001,
GSMUA_Achr8G27420_001, GSMUA_Achr3G12140_001, GSMUA_Achr1G15490_001, GSMUA_Achr3G03090_001, GSMUA_AchrUn_randomG24010_001, GSMUA_AchrUn_randomG12390_001, GSMUA_Achr7G26370_001, GSMUA_Achr5G02910_001, GSMUA_Achr2G02420_001, GSMUA_Achr9G14350_001, GSMUA_Achr5G14710_001, GSMUA_Achr9G13880_001, GSMUA_Achr6G00590_001, GSMUA_Achr2G09790_001, GSMUA_Achr5G08030_001, GSMUA_Achr8G20400_001, GSMUA_Achr3G24130_001, GSMUA_Achr3G27010_001, GSMUA_Achr8G06110_001, GSMUA_AchrUn_randomG15570_001, GSMUA_Achr3G23630_001, GSMUA_Achr2G00320_001, GSMUA_Achr8G20050_001, GSMUA_Achr8G32470_001, GSMUA_Achr9G28650_001,
GSMUA_Achr4G00670_001, GSMUA_Achr3G13000_001, GSMUA_Achr10G23270_001, GSMUA_Achr5G16600_001, GSMUA_Achr8G16790_001, GSMUA_Achr11G06180_001, GSMUA_Achr5G05250_001, GSMUA_Achr11G19240_001, GSMUA_Achr10G30910_001, GSMUA_Achr2G14940_001, GSMUA_Achr4G05930_001, GSMUA_Achr2G00190_001, GSMUA_Achr3G24690_001, GSMUA_Achr1G27390_001, GSMUA_AchrUn_randomG16580_001, GSMUA_Achr10G06750_001, GSMUA_Achr3G13870_001, GSMUA_Achr9G28340_001, GSMUA_Achr4G24050_001, GSMUA_Achr11G05340_001, GSMUA_Achr6G22290_001, GSMUA_Achr11G23800_001, GSMUA_Achr5G22830_001, GSMUA_AchrUn_randomG07620_001, GSMUA_Achr6G31530_001,
GSMUA_Achr1G18940_001, GSMUA_Achr10G03980_001, GSMUA_Achr6G04610_001, GSMUA_Achr1G05520_001, GSMUA_Achr5G14790_001, GSMUA_Achr10G15710_001, GSMUA_Achr8G05220_001, GSMUA_Achr10G10490_001, GSMUA_Achr7G00330_001, GSMUA_Achr2G02090_001, GSMUA_Achr6G20400_001, GSMUA_AchrUn_randomG07480_001, GSMUA_Achr10G14670_001, GSMUA_Achr5G27960_001, GSMUA_Achr8G02910_001, GSMUA_Achr9G19120_001, GSMUA_Achr10G28440_001, GSMUA_Achr5G24640_001, GSMUA_Achr11G20480_001, GSMUA_Achr11G22900_001, GSMUA_Achr4G27580_001, GSMUA_Achr10G16420_001, GSMUA_Achr11G25952_001, GSMUA_AchrUn_randomG08690_001, GSMUA_Achr9G25910_001,
GSMUA_Achr11G21220_001, GSMUA_Achr1G21280_001, GSMUA_Achr8G16410_001, GSMUA_Achr6G22240_001, GSMUA_Achr1G26420_001, GSMUA_Achr5G20080_001, GSMUA_Achr8G29160_001, GSMUA_Achr2G06280_001, GSMUA_Achr3G15580_001, GSMUA_Achr7G26460_001, GSMUA_Achr8G14090_001, GSMUA_Achr9G09070_001, GSMUA_Achr10G02460_001, GSMUA_AchrUn_randomG24890_001, GSMUA_Achr8G00520_001, GSMUA_AchrUn_randomG08730_001, GSMUA_Achr1G20760_001, GSMUA_Achr2G06340_001, GSMUA_Achr9G18520_001, GSMUA_Achr3G10960_001, GSMUA_Achr9G09150_001, GSMUA_Achr8G30660_001, GSMUA_Achr8G30240_001, GSMUA_Achr5G22920_001, GSMUA_Achr11G25210_001,
GSMUA_Achr8G04400_001, GSMUA_Achr8G04380_001, GSMUA_Achr6G33710_001, GSMUA_Achr3G25930_001, GSMUA_Achr7G13740_001, GSMUA_Achr9G06160_001, GSMUA_Achr4G14780_001, GSMUA_Achr5G19070_001, GSMUA_Achr4G03840_001, GSMUA_Achr10G16760_001, GSMUA_Achr3G03480_001, GSMUA_Achr11G25870_001, GSMUA_Achr4G26290_001, GSMUA_Achr10G09050_001, GSMUA_Achr1G12870_001, GSMUA_Achr11G13030_001, GSMUA_Achr9G06260_001, GSMUA_Achr7G25510_001, GSMUA_Achr5G19960_001, GSMUA_Achr9G27110_001, GSMUA_Achr10G10540_001, GSMUA_Achr6G09030_001, GSMUA_Achr5G16570_001, GSMUA_Achr9G16330_001, GSMUA_Achr10G26460_001,
GSMUA_Achr10G23760_001, GSMUA_Achr7G24420_001, GSMUA_Achr10G28260_001, GSMUA_Achr3G24340_001, GSMUA_Achr9G11160_001, GSMUA_Achr4G33150_001, GSMUA_Achr2G19770_001, GSMUA_Achr5G22250_001, GSMUA_Achr8G33100_001, GSMUA_Achr3G02880_001, GSMUA_Achr10G13210_001, GSMUA_Achr4G31500_001, GSMUA_Achr7G05220_001, GSMUA_Achr5G06100_001, GSMUA_Achr1G15390_001, GSMUA_Achr5G07380_001, GSMUA_Achr8G04490_001, GSMUA_Achr6G06530_001, GSMUA_Achr3G22690_001, GSMUA_Achr8G07070_001, GSMUA_Achr4G27262_001, GSMUA_Achr10G19430_001, GSMUA_Achr11G09870_001, GSMUA_Achr8G22930_001, GSMUA_Achr6G10310_001,
GSMUA_Achr4G25780_001, GSMUA_Achr10G01500_001, GSMUA_Achr6G15310_001, GSMUA_Achr11G01720_001, GSMUA_Achr11G00360_001, GSMUA_Achr8G33740_001, GSMUA_Achr2G14670_001, GSMUA_Achr6G05140_001, GSMUA_Achr8G09040_001, GSMUA_Achr8G06690_001, GSMUA_Achr3G31630_001, GSMUA_Achr7G12120_001, GSMUA_Achr8G11780_001, GSMUA_Achr3G29330_001, GSMUA_Achr3G15370_001, GSMUA_Achr10G19470_001, GSMUA_Achr5G11890_001, GSMUA_Achr3G31370_001, GSMUA_Achr4G28520_001, GSMUA_Achr8G11080_001, GSMUA_Achr8G17940_001, GSMUA_Achr9G03820_001, GSMUA_AchrUn_randomG11160_001, GSMUA_Achr10G17130_001, GSMUA_Achr7G21650_001,
GSMUA_Achr5G23400_001, GSMUA_Achr10G30510_001, GSMUA_Achr10G13730_001, GSMUA_Achr7G07550_001, GSMUA_Achr3G30960_001, GSMUA_Achr9G28930_001, GSMUA_Achr10G02910_001, GSMUA_Achr5G18660_001, GSMUA_Achr2G21960_001, GSMUA_Achr6G00630_001, GSMUA_Achr9G26000_001, GSMUA_Achr3G01910_001, GSMUA_Achr1G13330_001, GSMUA_Achr10G03070_001, GSMUA_Achr11G13040_001, GSMUA_Achr4G26100_001, GSMUA_Achr6G07780_001, GSMUA_Achr10G26800_001, GSMUA_Achr5G05730_001, GSMUA_Achr6G11870_001, GSMUA_Achr8G20490_001, GSMUA_Achr7G09330_001, GSMUA_Achr5G28020_001, GSMUA_Achr4G28240_001, GSMUA_Achr6G29190_001,
GSMUA_Achr9G20230_001, GSMUA_Achr7G24910_001, GSMUA_Achr9G20470_001, GSMUA_Achr5G05810_001, GSMUA_Achr2G09210_001, GSMUA_Achr8G27650_001, GSMUA_Achr7G11990_001, GSMUA_Achr1G05840_001, GSMUA_Achr11G11150_001, GSMUA_Achr10G23180_001, GSMUA_Achr9G20310_001, GSMUA_Achr3G06780_001, GSMUA_Achr9G04540_001, GSMUA_Achr9G17920_001, GSMUA_Achr3G05010_001, GSMUA_Achr3G28860_001, GSMUA_Achr2G14420_001, GSMUA_Achr11G10410_001, GSMUA_Achr10G01920_001, GSMUA_Achr1G03910_001, GSMUA_Achr6G36960_001, GSMUA_Achr9G22790_001, GSMUA_Achr1G25390_001, GSMUA_Achr6G16714_001, GSMUA_Achr11G22330_001,
GSMUA_Achr6G23250_001, GSMUA_Achr7G00160_001, GSMUA_Achr7G20800_001, GSMUA_Achr3G25910_001, GSMUA_Achr10G18710_001, GSMUA_Achr2G09700_001, GSMUA_Achr9G07510_001, GSMUA_Achr10G21230_001, GSMUA_Achr4G13210_001, GSMUA_Achr2G11180_001, GSMUA_Achr7G05080_001, GSMUA_Achr6G27110_001, GSMUA_Achr10G21320_001, GSMUA_Achr7G05840_001, GSMUA_Achr6G21040_001, GSMUA_Achr6G05860_001, GSMUA_Achr5G07590_001, GSMUA_Achr6G02090_001, GSMUA_Achr3G16320_001, GSMUA_Achr1G20220_001, GSMUA_Achr11G21660_001, GSMUA_Achr7G23220_001, GSMUA_Achr1G02110_001, GSMUA_Achr6G03460_001, GSMUA_Achr9G19520_001,
GSMUA_Achr7G06600_001, GSMUA_Achr10G14030_001, GSMUA_Achr7G10980_001, GSMUA_Achr10G00760_001, GSMUA_Achr1G10060_001, GSMUA_Achr7G17140_001, GSMUA_Achr11G11640_001, GSMUA_Achr4G19840_001, GSMUA_Achr9G05860_001, GSMUA_Achr6G27760_001, GSMUA_Achr10G19640_001, GSMUA_Achr3G02060_001, GSMUA_Achr4G05080_001, GSMUA_Achr5G01820_001, GSMUA_Achr10G04780_001, GSMUA_Achr2G16350_001, GSMUA_Achr11G16550_001, GSMUA_Achr5G12590_001, GSMUA_Achr3G17080_001, GSMUA_Achr10G03630_001, GSMUA_Achr3G22240_001, GSMUA_Achr7G17570_001, GSMUA_Achr10G11860_001, GSMUA_Achr9G26240_001, GSMUA_Achr2G11270_001,
GSMUA_Achr6G18120_001, GSMUA_Achr1G14680_001, GSMUA_Achr10G07920_001, GSMUA_Achr1G08170_001, GSMUA_Achr3G11440_001, GSMUA_Achr1G04610_001, GSMUA_Achr10G04450_001, GSMUA_Achr5G27810_001, GSMUA_Achr7G02580_001, GSMUA_Achr4G10720_001, GSMUA_Achr6G10640_001, GSMUA_Achr11G09740_001, GSMUA_Achr5G01050_001, GSMUA_Achr3G07280_001, GSMUA_Achr3G29890_001, GSMUA_Achr6G10840_001, GSMUA_Achr10G06250_001, GSMUA_Achr7G06650_001, GSMUA_Achr4G11980_001, GSMUA_Achr6G13940_001, GSMUA_Achr6G31060_001, GSMUA_Achr11G05520_001, GSMUA_Achr4G22270_001, GSMUA_Achr7G16660_001, GSMUA_Achr8G06540_001,
GSMUA_Achr4G04080_001, GSMUA_Achr11G09930_001, GSMUA_Achr6G30230_001, GSMUA_Achr9G07030_001, GSMUA_Achr9G20120_001, GSMUA_Achr10G19720_001, GSMUA_Achr7G10010_001, GSMUA_Achr9G09500_001, GSMUA_Achr9G27470_001, GSMUA_Achr11G21100_001, GSMUA_Achr7G24840_001, GSMUA_Achr5G08700_001, GSMUA_Achr6G10020_001, GSMUA_Achr3G31440_001, GSMUA_AchrUn_randomG11620_001, GSMUA_Achr10G23290_001, GSMUA_AchrUn_randomG11110_001, GSMUA_Achr10G09460_001, GSMUA_Achr3G06770_001, GSMUA_Achr11G03280_001, GSMUA_Achr4G15680_001, GSMUA_Achr5G06630_001, GSMUA_Achr8G33330_001, GSMUA_Achr7G00590_001, GSMUA_Achr8G01920_001,
GSMUA_Achr10G12180_001, GSMUA_Achr2G12380_001, GSMUA_Achr1G11860_001, GSMUA_Achr6G32740_001, GSMUA_Achr2G05970_001, GSMUA_Achr7G24000_001, GSMUA_Achr6G01070_001, GSMUA_Achr9G07370_001, GSMUA_Achr4G15070_001, GSMUA_Achr6G09770_001, GSMUA_Achr4G16970_001, GSMUA_Achr3G21750_001, GSMUA_Achr8G13910_001, GSMUA_Achr7G23380_001, GSMUA_Achr6G05870_001, GSMUA_Achr9G24480_001, GSMUA_Achr4G02990_001, GSMUA_Achr5G04900_001, GSMUA_Achr6G02600_001, GSMUA_Achr8G34170_001, GSMUA_Achr6G27360_001, GSMUA_Achr1G26450_001, GSMUA_Achr3G20150_001, GSMUA_Achr1G18570_001, GSMUA_Achr9G27130_001,
GSMUA_Achr10G27980_001, GSMUA_Achr6G16713_001, GSMUA_Achr3G32060_001, GSMUA_Achr5G19010_001, GSMUA_Achr5G15970_001, GSMUA_Achr2G16930_001, GSMUA_Achr8G30210_001, GSMUA_AchrUn_randomG00160_001, GSMUA_Achr8G30790_001, GSMUA_Achr1G07790_001, GSMUA_Achr9G13980_001, GSMUA_Achr1G23070_001, GSMUA_Achr3G29380_001, GSMUA_Achr1G06900_001, GSMUA_Achr7G17640_001, GSMUA_Achr5G10840_001, GSMUA_AchrUn_randomG08200_001, GSMUA_Achr6G25610_001, GSMUA_AchrUn_randomG24710_001, GSMUA_Achr8G01660_001, GSMUA_Achr6G09940_001, GSMUA_Achr6G14750_001, GSMUA_Achr11G10950_001, GSMUA_Achr6G34800_001, GSMUA_Achr7G01100_001,
GSMUA_Achr9G22820_001, GSMUA_Achr10G29020_001, GSMUA_AchrUn_randomG19640_001, GSMUA_Achr6G26380_001, GSMUA_AchrUn_randomG24540_001, GSMUA_Achr9G17460_001, GSMUA_Achr3G06530_001, GSMUA_AchrUn_randomG20620_001, GSMUA_Achr9G16860_001, GSMUA_Achr3G08740_001, GSMUA_Achr6G08730_001, GSMUA_Achr11G11690_001, GSMUA_Achr11G19020_001, GSMUA_Achr2G22590_001, GSMUA_Achr2G05550_001, GSMUA_Achr6G12000_001, GSMUA_Achr10G26910_001, GSMUA_Achr5G15570_001, GSMUA_Achr2G08020_001, GSMUA_Achr6G08020_001, GSMUA_Achr6G28360_001, GSMUA_Achr4G04760_001, GSMUA_Achr6G01570_001, GSMUA_Achr4G12280_001, GSMUA_Achr9G25070_001,
GSMUA_Achr4G18880_001, GSMUA_Achr1G22840_001, GSMUA_Achr8G20060_001, GSMUA_Achr8G17610_001, GSMUA_Achr3G09190_001, GSMUA_Achr3G19850_001, GSMUA_Achr9G16150_001, GSMUA_Achr9G02710_001, GSMUA_Achr3G27680_001, GSMUA_AchrUn_randomG07340_001, GSMUA_Achr1G00860_001, GSMUA_Achr10G06090_001, GSMUA_Achr4G28610_001, GSMUA_Achr10G09400_001, GSMUA_Achr1G08080_001, GSMUA_Achr9G21990_001, GSMUA_Achr7G04840_001, GSMUA_Achr1G17590_001, GSMUA_Achr6G06330_001, GSMUA_Achr10G00880_001, GSMUA_Achr2G22160_001, GSMUA_Achr8G03740_001, GSMUA_Achr11G08560_001, GSMUA_Achr3G18350_001, GSMUA_Achr8G08690_001,
GSMUA_Achr4G20450_001, GSMUA_Achr11G13860_001, GSMUA_Achr10G08410_001, GSMUA_Achr7G25400_001, GSMUA_Achr4G19080_001, GSMUA_Achr1G27810_001, GSMUA_Achr1G09400_001, GSMUA_Achr9G13632_001, GSMUA_Achr2G17810_001, GSMUA_AchrUn_randomG04030_001, GSMUA_Achr8G16260_001, GSMUA_Achr6G19430_001, GSMUA_Achr2G14930_001, GSMUA_Achr3G14270_001, GSMUA_Achr9G24080_001, GSMUA_Achr4G23200_001, GSMUA_Achr10G26100_001, GSMUA_Achr6G09270_001, GSMUA_Achr2G03790_001, GSMUA_Achr8G19310_001, GSMUA_Achr8G29620_001, GSMUA_Achr4G08120_001, GSMUA_Achr11G25750_001, GSMUA_Achr1G16980_001, GSMUA_Achr9G26260_001,
GSMUA_Achr9G10380_001, GSMUA_Achr1G15050_001, GSMUA_Achr9G08940_001, GSMUA_Achr4G06340_001, GSMUA_AchrUn_randomG00330_001, GSMUA_Achr11G21690_001, GSMUA_Achr1G27460_001, GSMUA_AchrUn_randomG12140_001, GSMUA_Achr11G06960_001, GSMUA_Achr5G17020_001, GSMUA_Achr7G00920_001, GSMUA_Achr8G10090_001, GSMUA_Achr10G13090_001, GSMUA_Achr9G04380_001, GSMUA_Achr10G04430_001, GSMUA_Achr8G02570_001, GSMUA_Achr10G17120_001, GSMUA_Achr4G23530_001, GSMUA_Achr3G13290_001, GSMUA_Achr8G28870_001, GSMUA_Achr8G31810_001, GSMUA_Achr9G16500_001, GSMUA_Achr1G02630_001, GSMUA_Achr10G12700_001, GSMUA_Achr2G13760_001,
GSMUA_Achr4G15290_001, GSMUA_AchrUn_randomG14910_001, GSMUA_Achr10G16020_001, GSMUA_Achr8G07280_001, GSMUA_Achr5G19660_001, GSMUA_Achr2G12030_001, GSMUA_Achr4G14870_001, GSMUA_AchrUn_randomG01800_001, GSMUA_Achr3G23370_001, GSMUA_Achr11G19160_001, GSMUA_Achr11G00100_001, GSMUA_Achr11G01590_001, GSMUA_Achr2G02040_001, GSMUA_Achr9G13840_001, GSMUA_Achr9G11120_001, GSMUA_Achr10G00670_001, GSMUA_Achr8G32650_001, GSMUA_Achr4G30360_001, GSMUA_Achr6G21960_001, GSMUA_Achr3G16660_001, GSMUA_Achr8G06090_001, GSMUA_Achr5G20720_001, GSMUA_Achr1G27800_001, GSMUA_Achr2G09110_001, GSMUA_Achr10G15760_001,
GSMUA_Achr9G19190_001, GSMUA_Achr11G03430_001, GSMUA_Achr9G05460_001, GSMUA_Achr4G05710_001, GSMUA_Achr1G11970_001, GSMUA_Achr9G25530_001, GSMUA_Achr11G17970_001, GSMUA_Achr2G21530_001, GSMUA_Achr10G24190_001, GSMUA_Achr1G21580_001, GSMUA_Achr7G18270_001, GSMUA_Achr11G03670_001, GSMUA_Achr8G16230_001, GSMUA_Achr3G19650_001, GSMUA_Achr2G16980_001, GSMUA_Achr5G25380_001, GSMUA_Achr3G16370_001, GSMUA_Achr11G05350_001, GSMUA_Achr10G30200_001, GSMUA_Achr3G11720_001, GSMUA_Achr9G24600_001, GSMUA_Achr11G19130_001, GSMUA_Achr2G19550_001, GSMUA_Achr5G14940_001, GSMUA_Achr7G25350_001,
GSMUA_Achr5G01470_001, GSMUA_Achr9G09710_001, GSMUA_Achr6G23600_001, GSMUA_Achr4G00560_001, GSMUA_Achr9G10032_001, GSMUA_Achr1G24330_001, GSMUA_Achr1G14780_001, GSMUA_Achr5G28930_001, GSMUA_Achr9G23310_001, GSMUA_Achr6G32930_001, GSMUA_Achr4G29630_001, GSMUA_Achr9G01090_001, GSMUA_AchrUn_randomG14950_001, GSMUA_Achr6G29892_001, GSMUA_Achr6G06570_001, GSMUA_Achr11G10180_001, GSMUA_Achr7G17560_001, GSMUA_Achr6G36060_001, GSMUA_Achr9G03210_001, GSMUA_Achr10G07520_001, GSMUA_Achr8G20000_001, GSMUA_Achr4G03510_001, GSMUA_Achr4G19880_001, GSMUA_Achr10G14680_001, GSMUA_Achr8G23850_001,
GSMUA_Achr3G09620_001, GSMUA_Achr3G10850_001, GSMUA_Achr7G21360_001, GSMUA_Achr6G15530_001, GSMUA_Achr8G13630_001, GSMUA_Achr1G19420_001, GSMUA_Achr4G08300_001, GSMUA_Achr5G02420_001, GSMUA_Achr2G16210_001, GSMUA_Achr9G07630_001, GSMUA_AchrUn_randomG01310_001, GSMUA_Achr5G05710_001, GSMUA_AchrUn_randomG07570_001, GSMUA_Achr10G24020_001, GSMUA_Achr6G09460_001, GSMUA_Achr11G00980_001, GSMUA_Achr6G19480_001, GSMUA_Achr1G08780_001, GSMUA_Achr8G21030_001, GSMUA_AchrUn_randomG05560_001, GSMUA_Achr4G07230_001, GSMUA_Achr9G08510_001, GSMUA_Achr9G06030_001, GSMUA_Achr2G06370_001, GSMUA_Achr6G28370_001,
GSMUA_Achr4G27850_001, GSMUA_Achr9G28140_001, GSMUA_Achr8G06050_001, GSMUA_Achr1G06050_001, GSMUA_Achr7G26830_001, GSMUA_Achr8G30390_001, GSMUA_Achr9G06610_001, GSMUA_Achr8G20252_001, GSMUA_AchrUn_randomG06320_001, GSMUA_Achr8G30580_001, GSMUA_Achr1G26762_001, GSMUA_AchrUn_randomG29080_001, GSMUA_Achr8G20600_001, GSMUA_Achr7G11190_001, GSMUA_Achr3G22190_001, GSMUA_Achr6G21060_001, GSMUA_Achr7G12080_001, GSMUA_Achr3G16770_001, GSMUA_Achr9G03200_001, GSMUA_Achr4G10790_001, GSMUA_Achr2G12830_001, GSMUA_AchrUn_randomG12440_001, GSMUA_Achr5G00610_001, GSMUA_Achr11G07870_001, GSMUA_Achr4G27730_001,
GSMUA_Achr10G09440_001, GSMUA_AchrUn_randomG28730_001, GSMUA_Achr5G29320_001, GSMUA_Achr10G18110_001, GSMUA_Achr8G28220_001, GSMUA_Achr3G29090_001, GSMUA_AchrUn_randomG17430_001, GSMUA_Achr9G24530_001, GSMUA_Achr11G17290_001, GSMUA_Achr3G19030_001, GSMUA_Achr4G14700_001, GSMUA_Achr1G03640_001, GSMUA_Achr9G24240_001, GSMUA_Achr10G28220_001, GSMUA_Achr1G13480_001, GSMUA_Achr5G08800_001, GSMUA_Achr6G04510_001, GSMUA_Achr1G26570_001, GSMUA_Achr6G30620_001, GSMUA_Achr10G03930_001, GSMUA_Achr2G11900_001, GSMUA_AchrUn_randomG27410_001, GSMUA_Achr4G12060_001, GSMUA_Achr9G13302_001, GSMUA_Achr5G23230_001,
GSMUA_Achr5G18560_001, GSMUA_Achr8G25130_001, GSMUA_Achr6G28060_001, GSMUA_Achr4G32080_001, GSMUA_Achr3G29940_001, GSMUA_Achr7G24250_001, GSMUA_Achr11G19560_001, GSMUA_Achr7G05400_001, GSMUA_Achr8G21250_001, GSMUA_Achr6G24850_001, GSMUA_Achr4G17560_001, GSMUA_Achr1G16350_001, GSMUA_Achr6G33080_001, GSMUA_Achr4G23600_001, GSMUA_Achr7G25000_001, GSMUA_Achr3G32200_001, GSMUA_Achr1G18790_001, GSMUA_Achr7G11940_001, GSMUA_Achr3G30410_001, GSMUA_Achr7G01810_001, GSMUA_Achr3G07020_001, GSMUA_Achr4G31110_001, GSMUA_Achr9G08780_001, GSMUA_Achr9G14210_001, GSMUA_Achr10G31090_001,
GSMUA_Achr6G17700_001, GSMUA_Achr3G04670_001, GSMUA_Achr4G33360_001, GSMUA_Achr10G30140_001, GSMUA_Achr3G05440_001, GSMUA_Achr8G28540_001, GSMUA_Achr4G09980_001, GSMUA_Achr3G29150_001, GSMUA_Achr3G11750_001, GSMUA_Achr9G25980_001, GSMUA_Achr10G26220_001, GSMUA_Achr4G26700_001, GSMUA_Achr3G02320_001, GSMUA_Achr7G02060_001, GSMUA_Achr3G14160_001, GSMUA_Achr9G02540_001, GSMUA_Achr3G17940_001, GSMUA_Achr3G14520_001, GSMUA_Achr6G22110_001, GSMUA_Achr4G25480_001, GSMUA_Achr8G15150_001, GSMUA_Achr7G00120_001, GSMUA_AchrUn_randomG22940_001, GSMUA_Achr1G27480_001, GSMUA_Achr10G18380_001,
GSMUA_Achr1G04950_001, GSMUA_Achr9G04760_001, GSMUA_Achr7G02230_001, GSMUA_Achr2G18960_001, GSMUA_Achr9G10640_001, GSMUA_Achr6G29620_001, GSMUA_Achr4G04380_001, GSMUA_Achr5G07090_001, GSMUA_Achr11G09760_001, GSMUA_Achr8G02650_001, GSMUA_Achr11G08050_001, GSMUA_Achr2G20490_001, GSMUA_Achr6G32820_001, GSMUA_Achr10G08500_001, GSMUA_Achr4G05510_001, GSMUA_AchrUn_randomG03980_001, GSMUA_Achr9G23400_001, GSMUA_Achr3G32080_001, GSMUA_Achr8G01870_001, GSMUA_Achr8G31040_001, GSMUA_Achr11G22680_001, GSMUA_Achr3G31930_001, GSMUA_Achr5G29650_001, GSMUA_Achr4G32320_001, GSMUA_AchrUn_randomG10880_001,
GSMUA_Achr9G01160_001, GSMUA_Achr2G14320_001, GSMUA_Achr9G10750_001, GSMUA_Achr4G08990_001, GSMUA_Achr3G30140_001, GSMUA_Achr8G07320_001, GSMUA_Achr1G15060_001, GSMUA_Achr1G15080_001, GSMUA_Achr8G26890_001, GSMUA_Achr3G06060_001, GSMUA_Achr8G25860_001, GSMUA_Achr7G21260_001, GSMUA_Achr10G04930_001, GSMUA_Achr7G12090_001, GSMUA_Achr3G18876_001, GSMUA_Achr6G07710_001, GSMUA_Achr8G19260_001, GSMUA_Achr10G30170_001, GSMUA_Achr11G00890_001, GSMUA_Achr5G13980_001, GSMUA_Achr9G05540_001, GSMUA_AchrUn_randomG15620_001, GSMUA_Achr11G03020_001, GSMUA_Achr7G16310_001, GSMUA_Achr10G18720_001,
GSMUA_Achr3G10720_001, GSMUA_Achr10G23850_001, GSMUA_Achr11G14110_001, GSMUA_Achr6G21670_001, GSMUA_Achr4G20750_001, GSMUA_Achr10G07430_001, GSMUA_Achr5G09470_001, GSMUA_Achr9G29270_001, GSMUA_Achr10G24510_001, GSMUA_Achr5G22340_001, GSMUA_AchrUn_randomG22210_001, GSMUA_Achr10G22680_001, GSMUA_Achr8G19100_001, GSMUA_Achr6G05040_001, GSMUA_Achr4G25660_001, GSMUA_Achr9G07210_001, GSMUA_Achr4G17990_001, GSMUA_Achr1G14770_001, GSMUA_Achr10G02360_001, GSMUA_Achr4G08270_001, GSMUA_Achr11G26550_001, GSMUA_Achr6G23860_001, GSMUA_Achr8G26590_001, GSMUA_Achr4G19760_001, GSMUA_Achr1G07240_001,
GSMUA_Achr9G26410_001, GSMUA_Achr10G20020_001, GSMUA_Achr9G06540_001, GSMUA_Achr3G26550_001, GSMUA_Achr4G02780_001, GSMUA_Achr1G08410_001, GSMUA_Achr3G07730_001, GSMUA_Achr10G27480_001, GSMUA_AchrUn_randomG13230_001, GSMUA_Achr11G25640_001, GSMUA_Achr5G01500_001, GSMUA_Achr3G00870_001, GSMUA_Achr6G17850_001, GSMUA_Achr10G20150_001, GSMUA_Achr6G08800_001, GSMUA_Achr5G02030_001, GSMUA_Achr10G12690_001, GSMUA_Achr1G16660_001, GSMUA_Achr10G17560_001, GSMUA_Achr6G20440_001, GSMUA_Achr10G11910_001, GSMUA_Achr3G03830_001, GSMUA_Achr7G00880_001, GSMUA_Achr6G04850_001, GSMUA_Achr10G16280_001,
GSMUA_Achr10G16060_001, GSMUA_Achr3G29550_001, GSMUA_Achr11G15650_001, GSMUA_Achr1G06330_001, GSMUA_Achr6G13420_001, GSMUA_Achr3G00970_001, GSMUA_Achr1G23430_001, GSMUA_Achr10G12300_001, GSMUA_Achr5G09550_001, GSMUA_Achr5G04000_001, GSMUA_Achr7G21520_001, GSMUA_Achr1G02150_001, GSMUA_Achr6G18540_001, GSMUA_Achr10G07240_001, GSMUA_Achr10G24680_001, GSMUA_Achr7G19780_001, GSMUA_AchrUn_randomG27090_001, GSMUA_Achr11G26040_001, GSMUA_AchrUn_randomG12120_001, GSMUA_Achr8G06760_001, GSMUA_Achr7G14360_001, GSMUA_Achr1G10890_001, GSMUA_Achr6G32330_001, GSMUA_Achr2G17650_001, GSMUA_Achr8G03840_001,
GSMUA_Achr1G11160_001, GSMUA_Achr2G03780_001, GSMUA_Achr10G01130_001, GSMUA_Achr11G02680_001, GSMUA_Achr1G23330_001, GSMUA_Achr10G14120_001, GSMUA_Achr6G36640_001, GSMUA_Achr3G16040_001, GSMUA_Achr5G29410_001, GSMUA_Achr11G11100_001, GSMUA_Achr4G04850_001, GSMUA_Achr7G25620_001, GSMUA_AchrUn_randomG20910_001, GSMUA_Achr8G27800_001, GSMUA_Achr4G28500_001, GSMUA_Achr4G08070_001, GSMUA_Achr7G01860_001, GSMUA_AchrUn_randomG07560_001, GSMUA_Achr4G04820_001, GSMUA_Achr4G00540_001, GSMUA_Achr7G23180_001, GSMUA_Achr9G27980_001, GSMUA_Achr11G19030_001, GSMUA_Achr11G14870_001, GSMUA_AchrUn_randomG27460_001,
GSMUA_Achr11G18020_001, GSMUA_Achr3G01410_001, GSMUA_Achr10G15620_001, GSMUA_Achr5G00840_001, GSMUA_Achr9G20810_001, GSMUA_Achr10G25470_001, GSMUA_Achr5G21470_001, GSMUA_Achr1G08310_001, GSMUA_Achr9G05630_001, GSMUA_Achr11G21580_001, GSMUA_Achr6G19550_001, GSMUA_Achr1G20460_001, GSMUA_Achr9G16430_001, GSMUA_Achr7G07850_001, GSMUA_Achr8G11040_001, GSMUA_Achr3G21190_001, GSMUA_Achr8G30350_001, GSMUA_Achr4G07570_001, GSMUA_Achr10G07480_001, GSMUA_Achr8G01030_001, GSMUA_Achr3G08440_001, GSMUA_Achr6G14680_001, GSMUA_AchrUn_randomG18800_001, GSMUA_Achr8G05980_001, GSMUA_Achr10G11000_001,
GSMUA_Achr6G33650_001, GSMUA_Achr4G08480_001, GSMUA_Achr8G14210_001, GSMUA_AchrUn_randomG03020_001, GSMUA_Achr9G17000_001, GSMUA_Achr4G11710_001, GSMUA_Achr3G22570_001, GSMUA_Achr11G16630_001, GSMUA_Achr8G26530_001, GSMUA_Achr3G12380_001, GSMUA_Achr6G01030_001, GSMUA_Achr8G05260_001, GSMUA_Achr6G24230_001, GSMUA_Achr11G03850_001, GSMUA_Achr7G23330_001, GSMUA_Achr10G17480_001, GSMUA_Achr3G12560_001, GSMUA_Achr9G19130_001, GSMUA_Achr2G09160_001, GSMUA_Achr1G23850_001, GSMUA_Achr1G17840_001, GSMUA_Achr1G06500_001, GSMUA_Achr3G06250_001, GSMUA_AchrUn_randomG11720_001, GSMUA_AchrUn_randomG25220_001,
GSMUA_Achr11G07290_001, GSMUA_Achr4G20460_001, GSMUA_Achr8G20630_001, GSMUA_Achr2G04010_001, GSMUA_Achr6G15570_001, GSMUA_Achr1G08200_001, GSMUA_AchrUn_randomG18630_001, GSMUA_Achr5G06820_001, GSMUA_AchrUn_randomG25140_001, GSMUA_Achr6G27650_001, GSMUA_Achr10G31020_001, GSMUA_Achr1G26080_001, GSMUA_Achr7G25330_001, GSMUA_Achr3G14560_001, GSMUA_Achr3G26450_001, GSMUA_Achr6G27310_001, GSMUA_AchrUn_randomG17420_001, GSMUA_AchrUn_randomG17000_001, GSMUA_Achr9G14810_001, GSMUA_Achr3G24070_001, GSMUA_Achr1G20630_001, GSMUA_Achr8G05810_001, GSMUA_Achr10G16070_001, GSMUA_Achr3G16700_001, GSMUA_Achr8G32620_001,
GSMUA_Achr2G17450_001, GSMUA_Achr8G28030_001, GSMUA_Achr7G07490_001, GSMUA_Achr6G24490_001, GSMUA_Achr4G07100_001, GSMUA_Achr6G30840_001, GSMUA_Achr5G05750_001, GSMUA_Achr1G22760_001, GSMUA_Achr7G12400_001, GSMUA_Achr10G16320_001, GSMUA_Achr10G29390_001, GSMUA_AchrUn_randomG16990_001, GSMUA_Achr3G26480_001, GSMUA_Achr6G32860_001, GSMUA_Achr9G04720_001, GSMUA_Achr7G03860_001, GSMUA_Achr1G25630_001, GSMUA_Achr9G26540_001, GSMUA_Achr6G27010_001, GSMUA_Achr4G11800_001, GSMUA_Achr9G19750_001, GSMUA_Achr1G08660_001, GSMUA_Achr5G12730_001, GSMUA_Achr9G17270_001, GSMUA_Achr5G07220_001,
GSMUA_Achr6G27870_001, GSMUA_Achr11G01980_001, GSMUA_Achr10G30790_001, GSMUA_Achr5G04320_001, GSMUA_Achr8G12210_001, GSMUA_Achr9G07260_001, GSMUA_Achr7G05260_001, GSMUA_Achr8G09400_001, GSMUA_Achr9G27100_001, GSMUA_Achr1G27250_001, GSMUA_Achr5G17830_001, GSMUA_Achr1G05460_001, GSMUA_Achr9G30530_001, GSMUA_Achr8G31970_001, GSMUA_Achr3G18570_001, GSMUA_Achr7G23270_001, GSMUA_Achr6G31750_001, GSMUA_AchrUn_randomG09510_001, GSMUA_AchrUn_randomG21650_001, GSMUA_Achr3G31560_001, GSMUA_Achr7G15190_001, GSMUA_Achr10G23860_001, GSMUA_Achr1G06380_001, GSMUA_Achr8G10380_001, GSMUA_Achr4G04460_001,
GSMUA_Achr9G20560_001, GSMUA_Achr3G04540_001, GSMUA_Achr7G22470_001, GSMUA_Achr9G11635_001, GSMUA_Achr8G08000_001, GSMUA_AchrUn_randomG07940_001, GSMUA_Achr7G17050_001, GSMUA_Achr8G33510_001, GSMUA_Achr1G21040_001, GSMUA_Achr2G12340_001, GSMUA_Achr8G17230_001, GSMUA_Achr3G10220_001, GSMUA_Achr1G15920_001, GSMUA_Achr11G01530_001, GSMUA_Achr5G09950_001, GSMUA_Achr9G23880_001, GSMUA_Achr3G32410_001, GSMUA_Achr4G14240_001, GSMUA_Achr4G22980_001, GSMUA_Achr1G03590_001, GSMUA_Achr6G32550_001, GSMUA_Achr11G13100_001, GSMUA_AchrUn_randomG18650_001, GSMUA_Achr6G16300_001, GSMUA_Achr9G23890_001,
GSMUA_AchrUn_randomG23360_001, GSMUA_Achr6G11890_001, GSMUA_Achr11G05990_001, GSMUA_Achr6G21850_001, GSMUA_Achr3G08660_001, GSMUA_Achr10G00980_001, GSMUA_Achr8G05530_001, GSMUA_Achr6G27140_001, GSMUA_AchrUn_randomG04010_001, GSMUA_Achr9G30830_001, GSMUA_AchrUn_randomG15980_001, GSMUA_Achr8G18660_001, GSMUA_Achr1G10450_001, GSMUA_Achr2G15160_001, GSMUA_Achr10G21350_001, GSMUA_Achr10G28540_001, GSMUA_Achr4G27150_001, GSMUA_Achr3G02860_001, GSMUA_Achr9G15120_001, GSMUA_Achr4G07070_001, GSMUA_Achr7G07730_001, GSMUA_Achr10G22020_001, GSMUA_AchrUn_randomG08270_001, GSMUA_Achr7G19970_001, GSMUA_AchrUn_randomG20390_001,
GSMUA_Achr6G33210_001, GSMUA_Achr3G19540_001, GSMUA_Achr4G02340_001, GSMUA_Achr2G19350_001, GSMUA_Achr10G19190_001, GSMUA_AchrUn_randomG00110_001, GSMUA_AchrUn_randomG17660_001, GSMUA_Achr6G07730_001, GSMUA_AchrUn_randomG05080_001, GSMUA_Achr5G05290_001, GSMUA_Achr5G28340_001, GSMUA_Achr11G03810_001, GSMUA_Achr6G19510_001, GSMUA_Achr7G18600_001, GSMUA_Achr2G05290_001, GSMUA_Achr6G05900_001, GSMUA_Achr1G08680_001, GSMUA_Achr4G09400_001, GSMUA_Achr2G02030_001, GSMUA_Achr9G05560_001, GSMUA_Achr9G27260_001, GSMUA_AchrUn_randomG22690_001, GSMUA_Achr9G22560_001, GSMUA_Achr2G11610_001, GSMUA_Achr7G12370_001,
GSMUA_Achr9G27070_001, GSMUA_Achr4G27650_001, GSMUA_Achr9G22010_001, GSMUA_Achr2G12510_001, GSMUA_Achr5G21610_001, GSMUA_Achr2G17880_001, GSMUA_Achr4G15860_001, GSMUA_Achr2G11890_001, GSMUA_Achr10G13840_001, GSMUA_Achr5G05160_001, GSMUA_Achr6G25770_001, GSMUA_Achr10G30700_001, GSMUA_Achr6G17690_001, GSMUA_Achr6G27470_001, GSMUA_Achr4G09330_001, GSMUA_Achr9G29010_001, GSMUA_Achr4G07200_001, GSMUA_Achr6G30450_001, GSMUA_Achr9G13370_001, GSMUA_Achr6G23780_001, GSMUA_Achr4G19290_001, GSMUA_Achr5G27250_001, GSMUA_Achr9G26930_001, GSMUA_Achr2G00640_001, GSMUA_Achr5G05260_001,
GSMUA_Achr7G05830_001, GSMUA_Achr3G18860_001, GSMUA_Achr9G25880_001, GSMUA_Achr7G20310_001, GSMUA_Achr5G09340_001, GSMUA_Achr10G04360_001, GSMUA_Achr5G14840_001, GSMUA_Achr4G30450_001, GSMUA_Achr4G07970_001, GSMUA_Achr3G31320_001, GSMUA_Achr8G18580_001, GSMUA_Achr8G33200_001, GSMUA_Achr5G19440_001, GSMUA_Achr10G07810_001, GSMUA_Achr10G19870_001, GSMUA_Achr4G24720_001, GSMUA_Achr1G22210_001, GSMUA_Achr9G16370_001, GSMUA_Achr11G06730_001, GSMUA_AchrUn_randomG21150_001, GSMUA_Achr6G11920_001, GSMUA_Achr3G18950_001, GSMUA_Achr11G21920_001, GSMUA_Achr9G28720_001, GSMUA_Achr1G06940_001,
GSMUA_Achr11G18480_001, GSMUA_Achr9G09620_001, GSMUA_Achr6G25940_001, GSMUA_Achr4G28360_001, GSMUA_AchrUn_randomG17270_001, GSMUA_Achr4G23480_001, GSMUA_Achr8G07960_001, GSMUA_Achr1G10050_001, GSMUA_Achr3G29710_001, GSMUA_Achr2G07850_001, GSMUA_Achr1G24292_001, GSMUA_Achr9G18680_001, GSMUA_Achr4G08430_001, GSMUA_Achr7G21730_001, GSMUA_Achr10G06900_001, GSMUA_Achr5G27340_001, GSMUA_Achr11G08760_001, GSMUA_Achr8G21070_001, GSMUA_AchrUn_randomG10700_001, GSMUA_Achr3G17130_001, GSMUA_Achr5G01730_001, GSMUA_Achr2G01810_001, GSMUA_Achr11G18220_001, GSMUA_Achr2G17730_001, GSMUA_Achr11G02080_001,
GSMUA_Achr9G27590_001, GSMUA_Achr9G25480_001, GSMUA_Achr11G11080_001, GSMUA_Achr8G29410_001, GSMUA_Achr1G17780_001, GSMUA_Achr4G08490_001, GSMUA_AchrUn_randomG07720_001, GSMUA_Achr4G18460_001, GSMUA_Achr10G07800_001, GSMUA_Achr7G09630_001, GSMUA_Achr10G14180_001, GSMUA_Achr10G08060_001, GSMUA_Achr4G28080_001, GSMUA_Achr8G06630_001, GSMUA_Achr9G05680_001, GSMUA_Achr1G12310_001, GSMUA_Achr11G15020_001, GSMUA_Achr4G32610_001, GSMUA_Achr8G01770_001, GSMUA_Achr6G27820_001, GSMUA_Achr1G15880_001, GSMUA_Achr2G21030_001, GSMUA_Achr4G00500_001, GSMUA_Achr5G22560_001, GSMUA_Achr1G07830_001,
GSMUA_Achr11G08930_001, GSMUA_Achr4G04780_001, GSMUA_Achr3G08640_001, GSMUA_Achr7G15200_001, GSMUA_Achr1G05490_001, GSMUA_Achr10G19200_001, GSMUA_Achr1G13670_001, GSMUA_Achr5G12440_001, GSMUA_Achr9G00390_001, GSMUA_Achr10G03400_001, GSMUA_Achr11G23830_001, GSMUA_Achr6G27980_001, GSMUA_Achr2G22340_001, GSMUA_Achr4G06660_001, GSMUA_Achr9G16180_001, GSMUA_Achr8G18020_001, GSMUA_Achr5G12450_001, GSMUA_Achr7G02610_001, GSMUA_Achr11G11910_001, GSMUA_Achr8G21090_001, GSMUA_Achr8G07410_001, GSMUA_Achr2G12640_001, GSMUA_Achr7G05270_001, GSMUA_Achr6G34560_001, GSMUA_Achr3G28220_001

Regulon: GSMUA_Achr3G02360_001 targets
